One subsystem of EMBL GEMs Salegentibacter echinorum DSM 24579, a genome-scale metabolic model of Salegentibacter echinorum DSM 24579: 4 reactions and 3 genes.
The model file names no subsystems; reactions are grouped by the subsystem or pathway that their identifiers have in BiGG, VMH, KEGG or MetaCyc, so a group may be only a fragment of its pathway.

- DCMP + H+ + H2O <=> DUMP + Ammonium in the cytosol. DCMP deaminase (EC 3.5.4.12), encoded by WP_072877318.1.
- Cytidine + ITP => CMP + H+ + IDP in the cytosol. ITP:cytidine 5'-phosphotransferase (EC 2.7.1.48), encoded by WP_072878258.1.
- H+ + IDP + Phosphoenolpyruvate => ITP + Pyruvate in the cytosol. Pyruvate kinase(5) (EC 2.7.1.40), encoded by WP_072880094.1.
- ITP + Uridine => H+ + IDP + UMP in the cytosol. Uridine kinase (ITP:Uridine) (EC 2.7.1.48), encoded by WP_072878258.1.

Subsystem: Pyrimidine metabolism